A KEGG organism pathway
Organism: Devosia salina (Prokaryotes > Bacteria > Alphaproteobacteria > Devosia)
Derived from the reference map by orthology, which does not show that the pathway is active here.

## Reactions
  Vanillate => 3,4-Dihydroxybenzoate. Vanillate + Oxygen + NADH + H+ <=> 3,4-Dihydroxybenzoate + NAD+ + H2O + Formaldehyde (R05274, EC 1.14.13.82). Catalysed by vanillate monooxygenase: K1X15_17485; vanillate monooxygenase ferredoxin subunit: K1X15_17475.
  (S)-Mandelate <=> (R)-Mandelate (R03791, EC 5.1.2.2). Catalysed by mandelate racemase: K1X15_13440.
  4-Hydroxybenzaldehyde => 4-Hydroxybenzoate. 4-Hydroxybenzaldehyde + NAD+ + H2O <=> 4-Hydroxybenzoate + NADH + H+ (R01293, EC 1.2.1.28). Catalysed by benzaldehyde dehydrogenase (NAD): K1X15_10970.
  Benzaldehyde => Benzoate. Benzaldehyde + NAD+ + H2O <=> Benzoate + NADH + H+ (R01419, EC 1.2.1.28). Catalysed by benzaldehyde dehydrogenase (NAD): K1X15_10970.
  Phenol => 4-Hydroxybenzoate. 4-Hydroxybenzoate <=> Phenol + CO2 (R01238, EC 4.1.1.61). Catalysed by flavin prenyltransferase: K1X15_03795.
  Benzamide => Benzoate. Benzamide + H2O <=> Benzoate + Ammonia (R05590, EC 3.5.1.4). Catalysed by amidase: K1X15_00955.

Name of this pathway: Aminobenzoate degradation - Devosia salina
KEGG pathway dsal00627
Class: Metabolism > Xenobiotics biodegradation and metabolism
